Translation factors in Nitratifractor salsuginis DSM 16511

Genome GCF_000186245.1 (Campylobacterota); 12 of 21 orthologous groups present.

- SUI1, Translation initiation factor 1 (eIF-1/SUI1) (COG0023): NITSA_RS09945 (WP_013554902.1, 106 aa)
- TufA, Translation elongation factor EF-Tu, a GTPase (COG0050): NITSA_RS09915 (WP_013554900.1, 402 aa)
- Pth, Peptidyl-tRNA hydrolase (COG0193; EC 3.1.1.29): NITSA_RS01495 (WP_013553259.1, 190 aa)
- PrfA, Protein chain release factor RF1 (COG0216): NITSA_RS10545 (WP_013555017.1, 355 aa)
- Efp, Translation elongation factor P (EF-P)/translation initiation factor 5A (eIF-5A) (COG0231): NITSA_RS01725 (WP_013553304.1, 187 aa)
- Tsf, Translation elongation factor EF-Ts (COG0264): NITSA_RS08015 (WP_013554522.1, 305 aa)
- InfC, Translation initiation factor IF-3 (COG0290): NITSA_RS10665 (WP_013555036.1, 183 aa)
- InfA, Translation initiation factor IF-1 (COG0361): NITSA_RS00630 (WP_013553088.1, 72 aa)
- FusA, Translation elongation factor EF-G, a GTPase (COG0480): NITSA_RS09855 (WP_013554888.1, 693 aa)
- InfB, Translation initiation factor IF-2, a GTPase (COG0532): NITSA_RS09560 (WP_013554826.1, 885 aa)
- PrfB, Protein chain release factor PrfB (COG1186): NITSA_RS05730 (WP_013554071.1, 141 aa), NITSA_RS08000 (WP_013554519.1, 372 aa)
- SelB, Selenocysteine-specific translation elongation factor SelB (COG3276): NITSA_RS09220 (WP_013554757.1, 608 aa)
Not found in this genome: SUI2 (COG1093), GCD2 (COG1184), eRF1 (COG1503), GCD7 (COG1601), TIF6 (COG1976), EFB1 (COG2092), PrfC (COG4108), TEF1 (COG5256), GCD11 (COG5257)
